MapMan bin: Solute transport > carrier-mediated transport > manganese/calcium cation transporter (BICAT)
Species: Phyllostachys edulis
Database: MapMan bin assignment (PLAZA 5.0)
Identifier: 24.2.20
Parent bin: Solute transport > carrier-mediated transport

Genes assigned to this bin (12):
PH02Gene07120 PH02Gene15097 PH02Gene15411 PH02Gene16212 PH02Gene20878 PH02Gene21525 PH02Gene33441 PH02Gene38325 PH02Gene39709 PH02Gene41724 PH02Gene43451 PH02Gene48009
